A6IL05
Organism: Rattus norvegicus (translated from human by orthology)
Evidence: text mining, prediction, high-throughput screens or automatic expansion of pathway diagrams; not curated as such by hand
Identifier: A6IL05

Text-mined or predicted regulation:
Transcription factors without a cited paper, each regulates transcription of A6IL05: A6IHU9, Foxa1 [PAZAR, DoRothEA confidence D]